Organism: Brassica rapa
Source: PlantRegMap
Method: promoter motif matches that lie in conserved elements or pass the FunTFBS conservation filter

Targets with a functional binding site (FunTFBS) (22):
LOC103829103, LOC103831024, LOC103832202, LOC103836252, LOC103838000, LOC103840543, LOC103845561, LOC103846839, LOC103846840, LOC103849670, LOC103850326, LOC103852915, LOC103853138, LOC103856070, LOC103856440, LOC103861178, LOC103862584, LOC103863397, LOC103865150, LOC103866849, LOC103869665, LOC103870616

Targets with a motif in a conserved element (121):
LOC103867768, LOC103857387, LOC103857686, LOC103829236, LOC103857399, LOC103841817, LOC103851841, LOC103864328, LOC103829225, LOC103865153, LOC103875137, LOC103838211, LOC103870501, LOC103836548, LOC103850212, LOC103865504, LOC103843671, LOC103836735, LOC103867423, LOC103864445, LOC103869201, LOC103870059, LOC103853943, LOC103842905, LOC103861865,
LOC103841729, LOC103833619, LOC103873019, LOC103835613, LOC103831107, LOC103866195, LOC103862698, LOC103862532, LOC103862755, LOC103854716, LOC103829268, LOC103865500, LOC103855488, LOC103833620, LOC103850835, LOC103855464, LOC103847400, LOC103854419, LOC103855772, LOC103852620, LOC103858898, LOC103869885, LOC103842436, LOC103872259, LOC103871975,
LOC103865498, LOC103848960, LOC103843325, LOC103859054, LOC103837170, LOC103852786, LOC103859940, LOC103852513, LOC103855351, LOC103848936, LOC103831733, LOC103857148, LOC103829543, LOC103862668, LOC103857402, LOC103837720, LOC103871666, LOC103847005, LOC103830676, LOC103851208, LOC103834094, LOC103870669, LOC103860058, LOC103854920, LOC103853033,
LOC103866719, LOC103830129, LOC103831629, LOC103863900, LOC103847010, LOC103844979, LOC103831953, LOC103867738, LOC103870793, LOC103859893, LOC103870292, LOC103867043, LOC103852651, LOC103871598, LOC103839281, LOC103870792, LOC103867434, LOC103832197, LOC103869513, LOC103852580, LOC103864909, LOC103837000, LOC103838778, LOC103846441, LOC103856888,
LOC103838819, LOC103830945, LOC103851558, LOC103844212, LOC103863256, LOC103835807, LOC103866328, LOC103829061, TRNAP-AGG, LOC103870217, LOC103864709, LOC103871209, LOC103855677, LOC103831761, TRNAL-AAG, LOC103843672, LOC103845973, LOC103870064, LOC103861869, LOC103849716, LOC103865127

Regulon: LOC103866443 targets
Product: homeobox-leucine zipper protein ATHB-7
